One subsystem of EMBL GEMs Amphibacillus jilinensis Y1, a genome-scale metabolic model of Amphibacillus jilinensis Y1: 10 reactions and 10 genes.
The model file names no subsystems; reactions are grouped by the subsystem or pathway that their identifiers have in BiGG, VMH, KEGG or MetaCyc, so a group may be only a fragment of its pathway.

1. Allantoate amidinohydrolase  reversible, EC 3.5.3.4
   Allantoate + H2O <-> (-)-Ureidoglycolate + Urea  (cytosol)

2. Histidinol-phosphatase, EC 3.1.3.15
   H2O + L-Histidinol phosphate -> L-Histidinol + Phosphate  (cytosol)
   Genes: WP_017472085.1

3. Histidinol dehydrogenase, EC 1.1.1.23
   H2O + L-Histidinol + 2 NAD+ -> 3 H+ + L-Histidine + 2 NADH  (cytosol)
   Genes: WP_017472088.1

4. Phosphoribosylpyrophosphate synthetase, EC 2.7.6.1
   ATP + Alpha-D-Ribose 5-phosphate <-> AMP + H+ + 5-Phospho-alpha-D-ribose 1-diphosphate  (cytosol)
   Genes: WP_017470343.1 or WP_017470796.1

5. ATP phosphoribosyltransferase, EC 2.4.2.17
   ATP + 5-Phospho-alpha-D-ribose 1-diphosphate -> Diphosphate + 1-(5-Phosphoribosyl)-ATP  (cytosol)
   Genes: WP_017472087.1

6. Phosphoribosyl-ATP pyrophosphatase, EC 3.6.1.31
   H2O + 1-(5-Phosphoribosyl)-ATP -> H+ + Diphosphate + 1-(5-Phosphoribosyl)-AMP  (cytosol)
   Genes: WP_017472093.1

7. Phosphoribosyl-AMP cyclohydrolase, EC 3.5.4.19
   H2O + 1-(5-Phosphoribosyl)-AMP -> 1-(5-Phosphoribosyl)-5-[(5-phosphoribosylamino)methylideneamino]imidazole-4-carboxamide  (cytosol)
   Genes: WP_017472093.1

8. 1-(5-phosphoribosyl)-5-[(5-phosphoribosylamino)methylideneamino)imidazole-4-carboxamide isomerase, EC 5.3.1.16
   1-(5-Phosphoribosyl)-5-[(5-phosphoribosylamino)methylideneamino]imidazole-4-carboxamide <-> 5-[(5-phospho-1-deoxyribulos-1-ylamino)methylideneamino]-1-(5-phosphoribosyl)imidazole-4-carboxamide  (cytosol)
   Genes: WP_017472091.1

9. Imidazole-glycerol-3-phosphate synthase, EC 4.1.3.-
   L-Glutamine + 5-[(5-phospho-1-deoxyribulos-1-ylamino)methylideneamino]-1-(5-phosphoribosyl)imidazole-4-carboxamide -> 5-Amino-1-(5-Phospho-D-ribosyl)imidazole-4-carboxamide + D-erythro-1-(Imidazol-4-yl)glycerol 3-phosphate + L-Glutamate + H+  (cytosol)
   Genes: WP_017472092.1 or (WP_017472090.1 and WP_017472092.1)

10. Imidazoleglycerol-phosphate dehydratase, EC 4.2.1.19
   D-erythro-1-(Imidazol-4-yl)glycerol 3-phosphate -> H2O + 3-(Imidazol-4-yl)-2-oxopropyl phosphate  (cytosol)
   Genes: WP_017472089.1

Genes: WP_017472087.1, WP_017472088.1, WP_017472085.1, WP_017472092.1, WP_017472090.1, WP_017472089.1, WP_017472093.1, WP_017472091.1, WP_017470343.1, WP_017470796.1

Subsystem: Histidine metabolism